One subsystem of EMBL GEMs Saccharomonospora saliphila YIM 90502, a genome-scale metabolic model of Saccharomonospora saliphila YIM 90502: 12 reactions and 14 genes.
The model file names no subsystems; reactions are grouped by the subsystem or pathway that their identifiers have in BiGG, VMH, KEGG or MetaCyc, so a group may be only a fragment of its pathway.

1. Homoserine O trans acetylase, EC 2.3.1.31
   Acetyl-CoA + L-Homoserine ⇌ Coenzyme A + O Acetyl L homoserine  (cytosol)
   Genes: WP_019816347.1

2. O acetylhomoserine  thiol  lyase, EC 2.5.1.49
   Hydrogen sulfide + O Acetyl L homoserine → Acetate + H+ + L-Homocysteine  (cytosol)

3. Adenosylhomocysteinase, EC 3.3.1.1
   S-Adenosyl-L-homocysteine + H2O ⇌ Adenosine + L-Homocysteine  (cytosol)
   Genes: WP_019815305.1

4. Cystathionine beta synthase, EC 4.2.1.22
   L-Homocysteine + L-Serine → L-Cystathionine + H2O  (cytosol)
   Genes: WP_019814257.1

5. Cystathionine b-lyase, EC 4.4.1.8
   L-Cystathionine + H2O → L-Homocysteine + Ammonium + Pyruvate  (cytosol)
   Genes: WP_019816348.1

6. Homocysteine S-methyltransferase, EC 2.1.1.10
   S-Adenosyl-L-methionine + L-Homocysteine → S-Adenosyl-L-homocysteine + H+ + L-Methionine  (cytosol)
   Genes: WP_019815015.1 or WP_019818949.1

7. Methionine adenosyltransferase, EC 2.5.1.6
   ATP + H2O + L-Methionine → S-Adenosyl-L-methionine + Phosphate + Diphosphate  (cytosol)
   Genes: WP_019815302.1

8. Methionine oxidation (spontaneous)
   Hydrogen peroxide + L-Methionine → H2O + L-Methionine Sulfoxide  (cytosol)
   Genes: none (spontaneous)

9. L-methionine-S-oxide reductase, EC 1.8.4.14
   L-Methionine Sulfoxide + Reduced thioredoxin → H2O + L-Methionine + Oxidized thioredoxin  (cytosol)
   Genes: (WP_019813666.1 and WP_019813949.1) or (WP_019813949.1 and WP_019819375.1) or (WP_019813949.1 and WP_028661796.1)

10. Methionine oxidation 2 (spontaneous)
   Hydrogen peroxide + L-Methionine → H2O + L-methionine-R-sulfoxide  (cytosol)
   Genes: none (spontaneous)

11. L-methionine-R-sulfoxide reductase, EC 1.8.4.14
   L-methionine-R-sulfoxide + Reduced thioredoxin → H2O + L-Methionine + Oxidized thioredoxin  (cytosol)
   Genes: WP_019815545.1

12. Methionine synthase, EC 2.1.1.13
   5-Methyltetrahydrofolate + L-Homocysteine → H+ + L-Methionine + 5,6,7,8-Tetrahydrofolate  (cytosol)
   Genes: WP_028661546.1 or WP_028661712.1

Subsystem: Methionine Metabolism